Glycerophospholipid metabolism - Felis catus (domestic cat)
KEGG pathway fca00564
Organism: Felis catus (domestic cat) (Eukaryotes > Animals > Mammals > Carnivora)
Genes are placed on KEGG's reference pathway by orthology. The organism may not use every step.
Class: Metabolism > Lipid metabolism

Phosphatidylcholine (PC) biosynthesis, choline => PC (module M00090, complete in this genome)
(1) Choline => Choline phosphate. ATP + Choline <=> ADP + Choline phosphate (R01021, EC 2.7.1.32). Catalysed by choline/ethanolamine kinase: CHKA (101083967), CHKB (101083437).
(2) Choline phosphate => CDP-choline. CTP + Choline phosphate <=> Diphosphate + CDP-choline (R01890, EC 2.7.7.15). Catalysed by choline-phosphate cytidylyltransferase: PCYT1B (101095719), PCYT1A (101099320).
(3) CDP-choline => Phosphatidylcholine. CDP-choline + 1,2-Diacyl-sn-glycerol <=> CMP + Phosphatidylcholine (R01321, EC 2.7.8.2). Catalysed by diacylglycerol cholinephosphotransferase: CHPT1 (101099986); choline/ethanolamine phosphotransferase: CEPT1 (101093451).

Phosphatidylcholine (PC) biosynthesis, PE => PC (module M00091, complete in this genome)
(1) Phosphatidylethanolamine => Phosphatidyl-N-methylethanolamine. S-Adenosyl-L-methionine + Phosphatidylethanolamine <=> S-Adenosyl-L-homocysteine + Phosphatidyl-N-methylethanolamine (R02056, EC 2.1.1.17). Catalysed by phosphatidylethanolamine/phosphatidyl-N-methylethanolamine N-methyltransferase: PEMT (101088035).
(2) Phosphatidyl-N-methylethanolamine => Phosphatidyl-N-dimethylethanolamine. S-Adenosyl-L-methionine + Phosphatidyl-N-methylethanolamine <=> S-Adenosyl-L-homocysteine + Phosphatidyl-N-dimethylethanolamine (R03424, EC 2.1.1.71). Catalysed by phosphatidylethanolamine/phosphatidyl-N-methylethanolamine N-methyltransferase: PEMT.
(3) Phosphatidyl-N-dimethylethanolamine => Phosphatidylcholine. S-Adenosyl-L-methionine + Phosphatidyl-N-dimethylethanolamine <=> S-Adenosyl-L-homocysteine + Phosphatidylcholine (R01320, EC 2.1.1.71). Catalysed by phosphatidylethanolamine/phosphatidyl-N-methylethanolamine N-methyltransferase: PEMT.

Phosphatidylethanolamine (PE) biosynthesis, ethanolamine => PE (module M00092, complete in this genome)
(1) Ethanolamine => Ethanolamine phosphate. ATP + Ethanolamine <=> ADP + Ethanolamine phosphate (R01468, EC 2.7.1.82). Catalysed by ethanolamine kinase: ETNK2 (101081436), ETNK1 (101093696); choline/ethanolamine kinase: CHKA, CHKB.
(2) Ethanolamine phosphate => CDP-ethanolamine. CTP + Ethanolamine phosphate <=> Diphosphate + CDP-ethanolamine (R02038, EC 2.7.7.14). Catalysed by ethanolamine-phosphate cytidylyltransferase: PCYT2 (101100427).
(3) CDP-ethanolamine => Phosphatidylethanolamine. CDP-ethanolamine + 1,2-Diacyl-sn-glycerol <=> CMP + Phosphatidylethanolamine (R02057, EC 2.7.8.1). Catalysed by ethanolaminephosphotransferase: SELENOI (101083765); choline/ethanolamine phosphotransferase: CEPT1.

Phosphatidylethanolamine (PE) biosynthesis, PA => PS => PE (module M00093, partly present)
(1) Phosphatidate => CDP-diacylglycerol. CTP + Phosphatidate <=> Diphosphate + CDP-diacylglycerol (R01799, EC 2.7.7.41). Catalysed by phosphatidate cytidylyltransferase: CDS1 (101082147), CDS2 (101088071).
(2) CDP-diacylglycerol => Phosphatidylserine. Reaction R01800. No gene is listed for this step.
(3) Phosphatidylserine => Phosphatidylethanolamine. Phosphatidylserine <=> Phosphatidylethanolamine + CO2 (R02055, EC 4.1.1.65). Catalysed by phosphatidylserine decarboxylase: PISD (101099405).

Further reactions
Choline => Acetylcholine. Acetyl-CoA + Choline <=> CoA + Acetylcholine (R01023, EC 2.3.1.6). Catalysed by choline O-acetyltransferase: CHAT (751512).
Acetylcholine => Choline. Acetylcholine + H2O <=> Choline + Acetate (R01026, EC 3.1.1.7). Catalysed by acetylcholinesterase: ACHE (493674).
Choline phosphate => Choline. Choline phosphate + H2O <=> Choline + Orthophosphate (R06871, EC 3.1.3.75). Catalysed by phosphoethanolamine/phosphocholine phosphatase: PHOSPHO1 (101095209).
Phosphatidylcholine => Phosphatidate. Phosphatidylcholine + H2O <=> Phosphatidate + Choline (R01310, EC 3.1.4.4). Catalysed by phospholipase D1/2: PLD1 (101084052), PLD2 (101092214); phospholipase D3/4: PLD3 (101093729), PLD4 (101088418).
Phosphatidate => 1,2-Diacyl-sn-glycerol. Phosphatidate + H2O <=> 1,2-Diacyl-sn-glycerol + Orthophosphate (R02239, EC 3.1.3.4). Catalysed by phospholipid phosphatase: PLPP1 (101088547), PLPP2 (101088986), PLPP3 (101095760); phosphatidate phosphatase LPIN: LPIN1 (101085623), LPIN3 (101096222), LPIN2 (101087178); diacylglycerol diphosphate phosphatase / phosphatidate phosphatase: PLPP5 (101087151), PLPP4 (101094704).
1,2-Diacyl-sn-glycerol => Phosphatidate. ATP + 1,2-Diacyl-sn-glycerol <=> ADP + Phosphatidate (R02240, EC 2.7.1.107). Catalysed by diacylglycerol kinase (ATP): DGKZ (101087348), DGKD (101085397), DGKA (101092526), DGKH (101087806), DGKE (101101267), DGKI (101088826), DGKG (101100829), DGKQ (101096148), DGKB (101082138), DGKK (101085603).
Phosphatidylcholine => 1-Acyl-sn-glycero-3-phosphocholine. Phosphatidylcholine + H2O <=> 1-Acyl-sn-glycero-3-phosphocholine + Fatty acid (R01315, EC 3.1.1.4). Catalysed by secretory phospholipase A2: 101091384, PLA2G2D (101091639), PLA2G2F (101091884), PLA2G12B (101083969), PLA2G5 (101091796), PLA2G3 (101096267), PLA2G1B (101095522), PLA2G10 (101081105), PLA2G2C (101092035); phospholipase B1, membrane-associated: PLB1 (101089599); cytosolic phospholipase A2: PLA2G4E (101082828), PLA2G4A (101082033), 101083342, PLA2G4F (101082574), PLA2G4D (101082829); calcium-independent phospholipase A2: PLA2G6 (101095350); HRAS-like suppressor 3: PLAAT3 (101090719).
1-Acyl-sn-glycero-3-phosphocholine => Phosphatidylcholine. Acyl-CoA + 1-Acyl-sn-glycero-3-phosphocholine <=> CoA + Phosphatidylcholine (R01318, EC 2.3.1.23). Catalysed by lysophosphatidylcholine acyltransferase / lyso-PAF acetyltransferase: LPCAT1 (101095078), LPCAT2 (101099093); lysophospholipid acyltransferase: LPCAT4 (101090943); lysophospholipid acyltransferase 5: LPCAT3 (101088419).
Phosphatidylcholine => 2-Acyl-sn-glycero-3-phosphocholine. Phosphatidylcholine + H2O <=> 2-Acyl-sn-glycero-3-phosphocholine + Fatty acid (R01316, EC 3.1.1.32). Catalysed by HRAS-like suppressor 3: PLAAT3.
Phosphatidylcholine => 1-Acyl-sn-glycero-3-phosphocholine. Phosphatidylcholine + Sterol <=> 1-Acyl-sn-glycero-3-phosphocholine + Steryl ester (R02114, EC 2.3.1.43). Catalysed by lecithin-cholesterol acyltransferase: LCAT (101083225).
1-Acyl-sn-glycero-3-phosphocholine => sn-Glycero-3-phosphocholine. 1-Acyl-sn-glycero-3-phosphocholine + H2O <=> sn-Glycero-3-phosphocholine + Fatty acid (R02746, EC 3.1.1.5). Catalysed by lysophospholipase I: LYPLA1 (101080683); lysophospholipase III: PLA2G15 (101092977); phospholipase B1, membrane-associated: PLB1; lysophospholipid hydrolase: PNPLA7 (101086099), PNPLA6 (101097705).
sn-Glycero-3-phosphocholine => sn-Glycerol 3-phosphate + Choline. sn-Glycero-3-phosphocholine + H2O <=> Choline + sn-Glycerol 3-phosphate (R01030, EC 3.1.4.2). Catalysed by glycerophosphocholine phosphodiesterase GPCPD1: GPCPD1 (101081213).
sn-Glycerol 3-phosphate <=> Glycerone phosphate. sn-Glycerol 3-phosphate + NAD+ <=> Glycerone phosphate + NADH + H+ (R00842, EC 1.1.1.8). Catalysed by glycerol-3-phosphate dehydrogenase (NAD+): GPD1 (101086577), GPD1L (101093135).
Glycerone phosphate => Acylglycerone phosphate. Acyl-CoA + Glycerone phosphate <=> CoA + Acylglycerone phosphate (R01013, EC 2.3.1.42). Catalysed by glyceronephosphate O-acyltransferase: GNPAT (101090468).
1-Acyl-sn-glycerol 3-phosphate => Phosphatidate. Phosphatidate + CoA <=> 1-Acyl-sn-glycerol 3-phosphate + Acyl-CoA (R02241, EC 2.3.1.51). Catalysed by lysophosphatidate acyltransferase: AGPAT1 (101096064), AGPAT2 (101094635); lysocardiolipin and lysophospholipid acyltransferase: LCLAT1 (101090183); lysophospholipid acyltransferase 1/2: MBOAT1 (101090013), MBOAT2 (101090007); lysophosphatidic acid acyltransferase / lysophosphatidylinositol acyltransferase: AGPAT4 (101095498), AGPAT3 (101083195); lysophosphatidiate acyltransferase: AGPAT5 (101082814).
sn-Glycerol 3-phosphate <=> Glycerone phosphate. sn-Glycerol 3-phosphate + FAD <=> Glycerone phosphate + FADH2 (R00848, EC 1.1.5.3). Catalysed by glycerol-3-phosphate dehydrogenase: GPD2 (101089953).
sn-Glycerol 3-phosphate => 1-Acyl-sn-glycerol 3-phosphate. sn-Glycerol 3-phosphate + Acyl-CoA <=> 1-Acyl-sn-glycerol 3-phosphate + CoA (R00851, EC 2.3.1.15). Catalysed by glycerol-3-phosphate O-acyltransferase 1/2: GPAT2 (101087986), GPAM (101094629); glycerol-3-phosphate O-acyltransferase 3/4: GPAT4 (101082396), GPAT3 (101083673).
CDP-glycerol => sn-Glycerol 3-phosphate. CDP-glycerol + H2O <=> CMP + sn-Glycerol 3-phosphate (R00855, EC 3.6.1.16). Catalysed by manganese-dependent ADP-ribose/CDP-alcohol diphosphatase: ADPRM (101085161).
Phosphatidylcholine => Phosphatidylserine. Phosphatidylcholine + L-Serine <=> Phosphatidylserine + Choline (R07377). Catalysed by phosphatidylserine synthase 1: PTDSS1 (101091087).
Phosphatidylserine => 2-Acyl-sn-glycero-3-phosphoserine. Phosphatidylserine + H2O <=> 2-Acyl-sn-glycero-3-phosphoserine + Fatty acid (R04034, EC 3.1.1.111, 3.1.1.32). Catalysed by phosphatidylserine sn-1 acylhydrolase: ADPRH (101101581); HRAS-like suppressor 3: PLAAT3.
2-Acyl-sn-glycero-3-phosphocholine => sn-Glycero-3-phosphocholine. 2-Acyl-sn-glycero-3-phosphocholine + H2O <=> sn-Glycero-3-phosphocholine + Fatty acid (R02747, EC 3.1.1.5). Catalysed by lysophospholipase II: LYPLA2 (101099061); phospholipase B1, membrane-associated: PLB1; lysophospholipid hydrolase: PNPLA7, PNPLA6.
Phosphatidylethanolamine => Phosphatidate. Phosphatidylethanolamine + H2O <=> Ethanolamine + Phosphatidate (R02051, EC 3.1.4.4). Catalysed by phospholipase D1/2: PLD1, PLD2; phospholipase D3/4: PLD3, PLD4.
Ethanolamine phosphate => Acetaldehyde. Ethanolamine phosphate + H2O <=> Acetaldehyde + Ammonia + Orthophosphate (R00748, EC 4.2.3.2). Catalysed by ethanolamine-phosphate phospho-lyase: ETNPPL (101087400).
Ethanolamine phosphate => Ethanolamine. Ethanolamine phosphate + H2O <=> Ethanolamine + Orthophosphate (R06870, EC 3.1.3.75). Catalysed by phosphoethanolamine/phosphocholine phosphatase: PHOSPHO1.
Phosphatidylethanolamine => 1-Acyl-sn-glycero-3-phosphoethanolamine. Phosphatidylethanolamine + H2O <=> 1-Acyl-sn-glycero-3-phosphoethanolamine + Fatty acid (R02053, EC 3.1.1.4). Catalysed by secretory phospholipase A2: 101091384, PLA2G2D, PLA2G2F, PLA2G12B, PLA2G5, PLA2G3, PLA2G1B, PLA2G10, PLA2G2C; phospholipase B1, membrane-associated: PLB1; cytosolic phospholipase A2: PLA2G4E, PLA2G4A, 101083342, PLA2G4F, PLA2G4D; calcium-independent phospholipase A2: PLA2G6; HRAS-like suppressor 3: PLAAT3.
1-Acyl-sn-glycero-3-phosphoethanolamine => sn-Glycero-3-phosphoethanolamine. 1-Acyl-sn-glycero-3-phosphoethanolamine + H2O <=> Fatty acid + sn-Glycero-3-phosphoethanolamine (R03416, EC 3.1.1.5). Catalysed by lysophospholipase I: LYPLA1; phospholipase B1, membrane-associated: PLB1; lysophospholipid hydrolase: PNPLA7, PNPLA6.
sn-Glycero-3-phosphoethanolamine => Ethanolamine + sn-Glycerol 3-phosphate. sn-Glycero-3-phosphoethanolamine + H2O <=> Ethanolamine + sn-Glycerol 3-phosphate (R01470, EC 3.1.4.2). Catalysed by glycerophosphocholine phosphodiesterase GPCPD1: GPCPD1.
1-Acyl-sn-glycero-3-phosphoethanolamine => Phosphatidylethanolamine. Phosphatidylethanolamine + CoA <=> 1-Acyl-sn-glycero-3-phosphoethanolamine + Acyl-CoA (R04480, EC 2.3.1.23). Catalysed by lysophospholipid acyltransferase: LPCAT4; lysophospholipid acyltransferase 5: LPCAT3; lysophospholipid acyltransferase 1/2: MBOAT1, MBOAT2.
Phosphatidylethanolamine => 2-Acyl-sn-glycero-3-phosphoethanolamine. Phosphatidylethanolamine + H2O <=> 2-Acyl-sn-glycero-3-phosphoethanolamine + Fatty acid (R02054, EC 3.1.1.32). Catalysed by HRAS-like suppressor 3: PLAAT3.
2-Acyl-sn-glycero-3-phosphoethanolamine => sn-Glycero-3-phosphoethanolamine. 2-Acyl-sn-glycero-3-phosphoethanolamine + H2O <=> Fatty acid + sn-Glycero-3-phosphoethanolamine (R03417, EC 3.1.1.5). Catalysed by lysophospholipase II: LYPLA2; phospholipase B1, membrane-associated: PLB1; lysophospholipid hydrolase: PNPLA7, PNPLA6.
Phosphatidylethanolamine => Phosphatidylserine. Phosphatidylethanolamine + L-Serine <=> Phosphatidylserine + Ethanolamine (R07376, EC 2.7.8.29). Catalysed by phosphatidylserine synthase 2: PTDSS2 (101085320).
CDP-diacylglycerol => Phosphatidylglycerophosphate. CDP-diacylglycerol + sn-Glycerol 3-phosphate <=> CMP + Phosphatidylglycerophosphate (R01801, EC 2.7.8.5). Catalysed by CDP-diacylglycerol---glycerol-3-phosphate 3-phosphatidyltransferase: PGS1 (101082107).
CDP-diacylglycerol + Phosphatidylglycerol => Cardiolipin. Phosphatidylglycerol + CDP-diacylglycerol <=> Cardiolipin + CMP (R02030, EC 2.7.8.41). Catalysed by cardiolipin synthase (CMP-forming): CRLS1 (101081971).
Monolysocardiolipin => Cardiolipin. Acyl-CoA + Monolysocardiolipin <=> CoA + Cardiolipin (R09037, EC 2.3.1.-). Catalysed by monolysocardiolipin acyltransferase: TAFAZZIN (101084092); lysocardiolipin and lysophospholipid acyltransferase: LCLAT1.
CDP-diacylglycerol => 1-Phosphatidyl-D-myo-inositol. CDP-diacylglycerol + myo-Inositol <=> CMP + 1-Phosphatidyl-D-myo-inositol (R01802, EC 2.7.8.11). Catalysed by CDP-diacylglycerol--inositol 3-phosphatidyltransferase: CDIPT (101097119).
1-Acylglycerophosphoinositol => 1-Phosphatidyl-D-myo-inositol. Acyl-CoA + 1-Acylglycerophosphoinositol <=> CoA + 1-Phosphatidyl-D-myo-inositol (R09034, EC 2.3.1.-). Catalysed by lysocardiolipin and lysophospholipid acyltransferase: LCLAT1; lysophospholipid acyltransferase 7: MBOAT7 (101101522); lysophosphatidic acid acyltransferase / lysophosphatidylinositol acyltransferase: AGPAT4, AGPAT3.
1-Acyl-sn-glycero-3-phosphoserine => Phosphatidylserine. Acyl-CoA + 1-Acyl-sn-glycero-3-phosphoserine <=> CoA + Phosphatidylserine (R09035, EC 2.3.1.-). Catalysed by lysophospholipid acyltransferase: LPCAT4; lysophospholipid acyltransferase 5: LPCAT3; lysophospholipid acyltransferase 1/2: MBOAT1, MBOAT2.
1-Acyl-sn-glycero-3-phosphoglycerol => Phosphatidylglycerol. Acyl-CoA + 1-Acyl-sn-glycero-3-phosphoglycerol <=> CoA + Phosphatidylglycerol (R09036, EC 2.3.1.-). Catalysed by lysophosphatidylcholine acyltransferase / lyso-PAF acetyltransferase: LPCAT1, LPCAT2; lysophospholipid acyltransferase: LPCAT4; lysocardiolipin and lysophospholipid acyltransferase: LCLAT1; lysophosphatidylglycerol acyltransferase 1: LPGAT1 (101085521).

Compounds on the reference map, across all species
Acyl-CoA; L-Serine; Acetaldehyde; sn-Glycerol 3-phosphate; Glycerone phosphate; Choline; Phosphatidylcholine; Ethanolamine; CDP-diacylglycerol; CDP-choline; Phosphatidylglycerol; Ethanolamine phosphate; Phosphatidylethanolamine; Phosphatidate; CDP-glycerol; CDP-ethanolamine; Choline phosphate; sn-Glycerol 1-phosphate; 1,2-Diacyl-sn-glycerol; sn-Glycero-3-phosphocholine; 1-Acyl-sn-glycerol 3-phosphate; 1-Phosphatidyl-D-myo-inositol; N-Methylethanolamine phosphate; sn-Glycero-3-phosphoethanolamine; Phosphatidyl-N-methylethanolamine; Acetylcholine; Phosphatidylserine; Acylglycerone phosphate; 1-Acylglycerophosphoinositol; L-Serine-phosphoethanolamine; Phosphatidylglycerophosphate; 2-Acyl-sn-glycerol 3-phosphate; 1-Acyl-sn-glycero-3-phosphocholine; 2-Acyl-sn-glycero-3-phosphocholine; Phosphatidyl-N-dimethylethanolamine; 1-Acyl-sn-glycero-3-phosphoethanolamine; 3-(O-Geranylgeranyl)-sn-glycerol 1-phosphate; 2,3-Bis-(O-geranylgeranyl)-sn-glycerol 1-phosphate; 2-Acyl-sn-glycero-3-phosphoethanolamine; 2-Acyl-sn-glycero-3-phosphoserine; Aminoacyl-phosphatidylglycerol; Cardiolipin; Triethanolamine; Diethanolamine; Phosphodimethylethanolamine; CDP-2,3-bis-(O-geranylgeranyl)-sn-glycerol; 1-Acyl-sn-glycero-3-phosphoserine; 1-Acyl-sn-glycero-3-phosphoglycerol; Monolysocardiolipin; Diacylglycerylhomoserine; Diacylglyceryl-N,N,N-trimethylhomoserine; 2,3-Bis-(O-geranylgeranyl)-sn-glycero-1-phospho-L-serine; 2,3-Bis-(O-phytanyl)-sn-glycerol 1-phosphate; Heptaprenylglyceryl phosphate; Heptaprenylglycerol; Diacetylheptaprenylglycerol

Modules complete in this genome
Phosphatidylcholine (PC) biosynthesis, choline => PC (M00090)
Phosphatidylcholine (PC) biosynthesis, PE => PC (M00091)
Phosphatidylethanolamine (PE) biosynthesis, ethanolamine => PE (M00092)

Related pathways
Glycolysis / Gluconeogenesis; Glycine, serine and threonine metabolism; Glycerolipid metabolism; Inositol phosphate metabolism; Glycosylphosphatidylinositol (GPI)-anchor biosynthesis; Ether lipid metabolism; Pyruvate metabolism

References
Racenis PV et al. The acyl dihydroxyacetone phosphate pathway enzymes for glycerolipid biosynthesis are present in the yeast Saccharomyces cerevisiae. J Bacteriol 174:5702-10 (1992) PMID:1512203
Taniyama Y et al. Cloning and expression of a novel lysophospholipase which structurally resembles lecithin cholesterol acyltransferase. Biochem Biophys Res Commun 257:50-6 (1999) doi:10.1006/bbrc.1999.0411
Athenstaedt K and Daum G. Phosphatidic acid, a key intermediate in lipid metabolism. Eur J Biochem 266:1-16 (1999) doi:10.1046/j.1432-1327.1999.00822.x
Shields DJ et al. Membrane topography of human phosphatidylethanolamine N-methyltransferase. J Biol Chem 278:2956-62 (2003) doi:10.1074/jbc.M210904200
Martinez-Morales F et al. Pathways for phosphatidylcholine biosynthesis in bacteria. Microbiology 149:3461-71 (2003) doi:10.1099/mic.0.26522-0
Burgermeister M et al. Contribution of different pathways to the supply of phosphatidylethanolamine and phosphatidylcholine to mitochondrial membranes of the yeast Saccharomyces cerevisiae. Biochim Biophys Acta 1686:161-8 (2004) doi:10.1016/j.bbalip.2004.09.007
Hsu L et al. Isolation and characterization of Escherichia coli K-12 mutants lacking both 2-acyl-glycerophosphoethanolamine acyltransferase and acyl-acyl carrier protein synthetase activity. J Biol Chem 266:13783-8 (1991) PMID:1649829
Stone SJ and Vance JE. Phosphatidylserine synthase-1 and -2 are localized to mitochondria-associated membranes. J Biol Chem 275:34534-40 (2000) doi:10.1074/jbc.M002865200
